Lipoprotein biosynthesis (diacylglyceryl transfer) in Collinsella tanakaei YIT 12063

Class: Protein modification. Proteins placed by automatic annotation (unreviewed entries).

Member: phosphatidylglycerol--prolipoprotein diacylglyceryl transferase (EC 2.5.1.145). Genes: lgt (HMPREF9452_01420, G1WJA7)
  L-cysteinyl-[prolipoprotein] + a 1,2-diacyl-sn-glycero-3-phospho-(1'-sn-glycerol) = an S-1,2-diacyl-sn-glyceryl-L-cysteinyl-[prolipoprotein] + sn-glycerol 1-phosphate + H(+) [RHEA:56712]
